Organism: Digitaria exilis

Inferred computationally, by protein orthology, from the curated rice pathway; names of forms and residue numbers follow that pathway's proteins.

Steps (the source gives no order; links and order are inferred where one step's product is used by another):

Reaction 1: Expression of OSTCP18
Outputs: Dexi3B01G0019620
Takes place in: nucleoplasm
Next: step 2

Reaction 2: Expression of OSERF32
Outputs: Dexi1A01G0022360
Takes place in: nucleoplasm
Positive regulators: Dexi3B01G0019620
Next: step 17

Reaction 3: Expression of EREBP129
Outputs: Homologues of EREBP129
Takes place in: nucleoplasm
Where:
  Homologues of EREBP129 = any of EREBP129 (Dexi5A01G0007180), EREBP129 (Dexi5B01G0007620)
Next: step 7

Reaction 4: Expression of OSERF103
Outputs: DexiUA01G0003230
Takes place in: nucleoplasm
Next: step 15

Reaction 5: Expression of OSH1
Outputs: Homologues of OSH1
Takes place in: nucleoplasm
Where:
  Homologues of OSH1 = any of Dexi9A01G0010440, Dexi9B01G0009990
Next: step 17

Reaction 6: Expression of OSH15
Outputs: Homologues of OSH15
Takes place in: nucleoplasm
Where:
  Homologues of OSH15 = any of OSH15 (Dexi2B01G0002200), OSH15 (Dexi2A01G0002310)
Next: step 7

Reaction 7: Expression of OSH71
Outputs: Homologues of OSH71
Takes place in: nucleoplasm
Positive regulators: Homologues of EREBP129 | Homologues of OSH15 | Homologues of OSH71
Where:
  Homologues of OSH71 = any of OSH71 (Dexi3B01G0010280), OSH71 (Dexi3A01G0010110)

Reaction 8: Expression of OSNAC1
Outputs: Homologues of OSNAC1
Takes place in: nucleoplasm
Where:
  Homologues of OSNAC1 = any of Dexi1B01G0017160, Dexi1A01G0018290
Next: step 17

Reaction 9: Expression of OSWRKY24
Outputs: Dexi5B01G0031350
Takes place in: nucleoplasm
Next: step 17

Reaction 10: Expression of OSWRKY71
Outputs: Homologues of OSWRKY71
Takes place in: nucleoplasm
Where:
  Homologues of OSWRKY71 = any of Dexi1A01G0006590, Dexi1B01G0006230
Next: step 17

Reaction 11: Expression of OSWRKY31
Outputs: Homologues of OSWRKY31
Takes place in: nucleoplasm
Where:
  Homologues of OSWRKY31 = any of Dexi9A01G0037290, Dexi9B01G0036070
Next: step 17

Reaction 12: Expression of OSWRKY70
Outputs: Dexi3A01G0021130
Takes place in: nucleoplasm
Next: step 17

Reaction 13: Expression of OSWRKY74
Outputs: Dexi2B01G0014380
Takes place in: nucleoplasm
Next: step 17

Reaction 14: Expression of OSERF61
Outputs: Homologues of OSERF61
Takes place in: nucleoplasm
Where:
  Homologues of OSERF61 = any of Dexi3B01G0027040, DexiUA01G0027160
Next: step 15

Reaction 15: Expression of OSERF67
Outputs: Dexi2B01G0035460
Takes place in: nucleoplasm
Positive regulators: Dexi2B01G0035460 | DexiUA01G0003230 | Homologues of OSERF61

Reaction 16: Expression of NAC77
Outputs: Homologues of NAC77
Takes place in: nucleoplasm
Where:
  Homologues of NAC77 = any of NAC77 (Dexi8B01G0001250), NAC77 (Dexi3A01G0001360), NAC77 (Dexi3B01G0001480), NAC77 (Dexi8A01G0001340)
Next: step 17

Reaction 17: Expression of OSBBX6
Outputs: Homologues of OsBBX6
Takes place in: nucleoplasm
Positive regulators: Dexi1A01G0022360 | Homologues of OSH1 | Homologues of OSNAC1 | Homologues of NAC77 | Dexi5B01G0031350 | Homologues of OSWRKY31 | Dexi3A01G0021130 | Homologues of OSWRKY71 | Dexi2B01G0014380
Where:
  Homologues of OsBBX6 = any of Dexi1A01G0021930, Dexi1B01G0020570

Reaction 18: LAZY1-BRXL complex formation
Equation: Homologues of LAZY1 + Homologues of OsBRXL1 => LAZY1-BRXL1/4
Takes place in: plasma membrane
Where:
  Homologues of LAZY1 = any of LAZY1 (Dexi8A01G0010180), LAZY1 (Dexi8B01G0009120)
  Homologues of OsBRXL1 = any of OsBRXL1 (Dexi1A01G0024320), OsBRXL1 (Dexi1B01G0023360)
  LAZY1-BRXL1/4 = complex of Homologues of LAZY1, Homologues of OsBRXL1
Next: step 19

Reaction 19: Localization of LAZY1 in the nucleus
Equation: LAZY1-BRXL1/4 [plasma membrane] => Homologues of LAZY1 [nucleoplasm] + Homologues of OsBRXL1 [cytosol]

Reaction 20: Expression of OsJMJ-C4
Outputs: Dexi1B01G0031180
Takes place in: nucleoplasm

Reaction 21: Expression of DCA1
Outputs: Homologues of DCA1
Takes place in: nucleoplasm
Where:
  Homologues of DCA1 = any of Dexi9A01G0021750, Dexi9B01G0021190

Reaction 22: Expression of Os02g0646200
Outputs: Homologues of OsBBX6
Takes place in: nucleoplasm

Reaction 23: Expression of Os05g0589400
Outputs: Homologues of Os05g0589400
Takes place in: nucleoplasm
Where:
  Homologues of Os05g0589400 = any of Dexi3A01G0014860, Dexi3B01G0015060

Reaction 24: Expression of NH5
Outputs: Homologues of NH5
Takes place in: nucleoplasm
Where:
  Homologues of NH5 = any of NH5 (Dexi3B01G0002460), NH5 (Dexi3A01G0002380), NH5 (Dexi8A01G0002490), NH5 (Dexi8B01G0002290)

Reaction 25: Expression of OSCOL16
Outputs: Homologues of OSCOL16
Takes place in: nucleoplasm
Where:
  Homologues of OSCOL16 = any of Dexi4A01G0010740, Dexi4B01G0011060

Reaction 26: Expression of OSMYB2
Outputs: Homologues of OSMYB2
Takes place in: nucleoplasm
Where:
  Homologues of OSMYB2 = any of Dexi9B01G0036330, Dexi9A01G0037480

Reaction 27: Expression of OSMYB61
Outputs: Homologues of OsMYB61
Takes place in: nucleoplasm
Where:
  Homologues of OsMYB61 = any of DexiUA01G0018660, Dexi5A01G0013610

Reaction 28: Expression of OSMYB2P-1
Outputs: Homologues of OSMYB2P-1
Takes place in: nucleoplasm
Where:
  Homologues of OSMYB2P-1 = any of Dexi3A01G0010670, Dexi3B01G0010830

Reaction 29: Expression of HOX12
Outputs: Homologues of HOX12/ OsGT1
Takes place in: nucleoplasm
Where:
  Homologues of HOX12/ OsGT1 = any of HOX12/ OsGT1 (Dexi9B01G0043450), HOX12/ OsGT1 (Dexi9A01G0044150)

Reaction 30: Expression of LAZY 1
Outputs: Homologues of LAZY1
Takes place in: nucleoplasm

Reaction 31: Expression of OSMPH1
Outputs: Homologues of OSMPH1
Takes place in: nucleoplasm
Where:
  Homologues of OSMPH1 = any of OSMPH1 (Dexi4A01G0020460), OSMPH1 (Dexi4B01G0019890)

Reaction 32: Expression of OSMYB55
Outputs: Homologues of OSMYB55/OsPL
Takes place in: nucleoplasm
Where:
  Homologues of OSMYB55/OsPL = any of Dexi3A01G0016990, Dexi3B01G0017450

Reaction 33: Expression of OsbHLH96
Outputs: Homologues of OsbHLH96
Takes place in: nucleoplasm
Where:
  Homologues of OsbHLH96 = any of Dexi9A01G0044750, Dexi9B01G0044040

Reaction 34: Expression of OsYABBY6
Outputs: OsYABBY6 (Dexi3B01G0037740)
Takes place in: nucleoplasm

Reaction 35: Expression of OSJAZ3
Outputs: Homologues of OSJAZ3
Takes place in: nucleoplasm
Where:
  Homologues of OSJAZ3 = any of OSJAZ3 (Dexi6A01G0014010), OSJAZ3 (Dexi6B01G0012320)

Reaction 36: Expression of Os11g0111800
Outputs: Homologues of Os11g0111800
Takes place in: nucleoplasm
Where:
  Homologues of Os11g0111800 = any of Dexi8B01G0000590, Dexi3A01G0000570, Dexi8A01G0000640

Genes (64): Dexi1A01G0006590, Dexi1A01G0018290, Dexi1A01G0021930, Dexi1A01G0022360, Dexi1A01G0024320, Dexi1B01G0006230, Dexi1B01G0017160, Dexi1B01G0020570, Dexi1B01G0023360, Dexi1B01G0031180, Dexi2A01G0002310, Dexi2B01G0002200, Dexi2B01G0014380, Dexi2B01G0035460, Dexi3A01G0000570, Dexi3A01G0001360, Dexi3A01G0002380, Dexi3A01G0010110, Dexi3A01G0010670, Dexi3A01G0014860, Dexi3A01G0016990, Dexi3A01G0021130, Dexi3B01G0001480, Dexi3B01G0002460, Dexi3B01G0010280, Dexi3B01G0010830, Dexi3B01G0015060, Dexi3B01G0017450, Dexi3B01G0019620, Dexi3B01G0027040, Dexi3B01G0037740, Dexi4A01G0010740, Dexi4A01G0020460, Dexi4B01G0011060, Dexi4B01G0019890, Dexi5A01G0007180, Dexi5A01G0013610, Dexi5B01G0007620, Dexi5B01G0031350, Dexi6A01G0014010, Dexi6B01G0012320, Dexi8A01G0000640, Dexi8A01G0001340, Dexi8A01G0002490, Dexi8A01G0010180, Dexi8B01G0000590, Dexi8B01G0001250, Dexi8B01G0002290, Dexi8B01G0009120, Dexi9A01G0010440, Dexi9A01G0021750, Dexi9A01G0037290, Dexi9A01G0037480, Dexi9A01G0044150, Dexi9A01G0044750, Dexi9B01G0009990, Dexi9B01G0021190, Dexi9B01G0036070, Dexi9B01G0036330, Dexi9B01G0043450, Dexi9B01G0044040, DexiUA01G0003230, DexiUA01G0018660, DexiUA01G0027160

These steps make up the pathway: Regulation of seed germination and coleoptile growth under submergence and normal gravity environment
Plant Reactome R-DEX-9826782; GO: gravitropism (GO:0009630)

Part of: Gravitropism under normal or artificial gravity environments